CDP-diacylglycerol biosynthesis in Streptomyces finlayi

Class: Phospholipid metabolism. Proteins placed by automatic annotation (unreviewed entries).

Sub-pathway: CDP-diacylglycerol from sn-glycerol 3-phosphate
Step 3 of 3: phosphatidate cytidylyltransferase (EC 2.7.7.41). Genes: F0344_08670 (A0A7G7BH59)
  a 1,2-diacyl-sn-glycero-3-phosphate + CTP + H(+) = a CDP-1,2-diacyl-sn-glycerol + diphosphate [RHEA:16229]
